L-lysine degradation via saccharopine pathway in Madurella mycetomatis

Class: Amino-acid degradation. Proteins placed by automatic annotation (unreviewed entries).

Other members. Genes: MMYC01_207308 (A0A175VT17)
